Organism: Nocardia yunnanensis. Proteins placed by automatic annotation (unreviewed entries).

Member: apolipoprotein N-acyltransferase (EC 2.3.1.269). Genes: lnt (D7D52_19775, A0A386ZGI1)
  N-terminal S-1,2-diacyl-sn-glyceryl-L-cysteinyl-[lipoprotein] + a glycerophospholipid = N-acyl-S-1,2-diacyl-sn-glyceryl-L-cysteinyl-[lipoprotein] + a 2-acyl-sn-glycero-3-phospholipid + H(+) [RHEA:48228]

Pathway: lipoprotein biosynthesis (N-acyl transfer) (protein modification) in Nocardia yunnanensis.
